Organism: Legionella worsleiensis. Proteins placed by automatic annotation (unreviewed entries).

Sub-pathway: L-glutamate and succinate from L-arginine
Step 2 of 5: N-succinylarginine dihydrolase (EC 3.5.3.23). Genes: astB (Lwor_1474, A0A0W1AF98)
  N(2)-succinyl-L-arginine + 2 H2O + 2 H(+) = N(2)-succinyl-L-ornithine + 2 NH4(+) + CO2 [RHEA:19533]
Step 4 of 5: succinylglutamate-semialdehyde dehydrogenase (EC 1.2.1.71). Genes: astD (Lwor_1473, A0A0W1AF16)
  N-succinyl-L-glutamate 5-semialdehyde + NAD(+) + H2O = N-succinyl-L-glutamate + NADH + 2 H(+) [RHEA:10812]

Pathway: L-arginine degradation via AST pathway (amino-acid degradation) in Legionella worsleiensis.
